# Acarbose and validamycin biosynthesis - Pseudomonas taetrolens
KEGG pathway ptae00525
Organism: Pseudomonas taetrolens (Prokaryotes > Bacteria > other Gammaproteobacteria > Pseudomonas)
The steps and any description are KEGG's general ones. This genome's genes are matched to them by orthology.
Class: Metabolism > Biosynthesis of other secondary metabolites

Reactions:
D-Glucose 1-phosphate => dTDP-glucose. dTTP + D-Glucose 1-phosphate <=> Diphosphate + dTDP-glucose (R02328, EC 2.7.7.24). Catalysed by glucose-1-phosphate thymidylyltransferase: rfbA (NCTC10697_01572).
dTDP-glucose => dTDP-4-oxo-6-deoxy-D-glucose. dTDP-glucose <=> dTDP-4-oxo-6-deoxy-D-glucose + H2O (R06513, EC 4.2.1.46). Catalysed by dTDP-glucose 4,6-dehydratase: rfbB (NCTC10697_04312).
